One subsystem of EMBL GEMs Mesorhizobium plurifarium, a genome-scale metabolic model of Mesorhizobium plurifarium: 4 reactions and 8 genes.
The model file names no subsystems; reactions are grouped by the subsystem or pathway that their identifiers have in BiGG, VMH, KEGG or MetaCyc, so a group may be only a fragment of its pathway.

reaction | equation | compartment | EC | gene rule | PMID
Methylglyoxal synthase | Dihydroxyacetone phosphate => Methylglyoxal + Phosphate | cytosol | 4.2.3.3 | MPLDJ20_RS13505 (can also be spontaneous) | -
Aldose reductase (methylglyoxal) | H+ + Methylglyoxal + NADPH => Acetol + NADP+ | cytosol | 1.1.1.- | MPLDJ20_RS02180 or MPLDJ20_RS20810 or MPLDJ20_RS24205 | -
Lactoylglutathione lyase | Reduced glutathione + Methylglyoxal => (R)-S-Lactoylglutathione | cytosol | 4.4.1.5 | MPLDJ20_RS04240 or MPLDJ20_RS15555 or MPLDJ20_RS30055 | -
Hydroxyacylglutathione hydrolase | H2O + (R)-S-Lactoylglutathione => Reduced glutathione + H+ + D-Lactate | cytosol | 3.1.2.6 | MPLDJ20_RS27385 | -

Genes: MPLDJ20_RS02180, MPLDJ20_RS20810, MPLDJ20_RS24205, MPLDJ20_RS27385, MPLDJ20_RS04240, MPLDJ20_RS15555, MPLDJ20_RS30055, MPLDJ20_RS13505

Subsystem: Methylglyoxal Metabolism